A KEGG organism pathway
Organism: Mycobacterium liflandii (Prokaryotes > Bacteria > Actinomycetota > Mycobacterium)
Genes are placed on KEGG's reference pathway by orthology. The organism may not use every step.

## Interactions and regulation (reference wiring, genes placed by orthology)
  Key: -> activation, -| inhibition, => induced expression, =| repressed expression, --- binding, -+- dissociation, ..> indirect effect, -/- lost interaction, ... state change.
  iscS -> sseA/sseB/cysA2
  cfp10A/moaD2 --- moeB1
  cfp10A/moaD2 -> moaE2
  iscS -> moeB1

## Genes
  trmU (MULP_01844): tRNA (5-methylaminomethyl-2-thiouridylate)-methyltransferase TrmU [K00566; EC 2.8.1.13]
  sseA (MULP_01413): thiosulfate sulfurtransferase SseA [K01011; EC 2.8.1.1, 2.8.1.2]
  sseB (MULP_02916): thiosulfate sulfotransferase [K01011; EC 2.8.1.1, 2.8.1.2]
  cysA2 (MULP_05101): thiosulfate sulfurtransferase, CysA2 [K01011; EC 2.8.1.1, 2.8.1.2]
  thiS (MULP_00719): sulfur carrier protein [K03154]
  moaE2 (MULP_04882): molybdenum cofactor biosynthesis protein E2 MoaE2 [K03635; EC 2.8.1.12]
  cfp10A (MULP_04229): sulfur-carrier protein [K03636]
  moaD2 (MULP_04879): sulfur-carrier protein [K03636]
  moaC2 (MULP_04884): molybdenum cofactor biosynthesis protein C 2 MoaC2 [K03637; EC 4.6.1.17]
  moaA2 (MULP_04878): molybdenum cofactor biosynthesis protein A2 MoaA2 [K03639; EC 4.1.99.22]
  iscS (MULP_01843): cysteine desulfurase IscS [K04487; EC 2.8.1.7]
  MULP_04230: putative protease [K21140; EC 3.13.1.6]
  moeB1 (MULP_01523): molybdenum cofactor biosynthesis protein MoeB1 [K21147; EC 2.7.7.80, 2.7.7.-, 2.8.1.11, 2.8.1.-]
  cysM (MULP_04839): cysteine synthase B CysM [K21148; EC 2.5.1.113]

This pathway is Sulfur relay system - Mycobacterium liflandii.
KEGG pathway mli04122
Class: Genetic Information Processing > Folding, sorting and degradation

Ubiquitin and ubiquitin-like proteins (Ubls) are signalling messengers that control many cellular functions, such as cell proliferation, apoptosis, and DNA repair. It is suggested that Ub-protein modification evolved from prokaryotic sulfurtransfer systems. Molybdenum cofactor (Moco) and thiamin are sulfur-containing cofactors whose biosynthesis includes a key sulfur transfer step that uses unique sulfur carrier proteins, MoaD and ThiS. Ubiquitin, MoaD, and ThiS are all structurally related proteins whose C-termini are activated through adenylation by homologous E1-like enzymes. s2T biosynthesis may share similar chemistry with Moco and thiamin synthesis. In Saccharomyces cerevisiae, Urm1 and Uba4 function as part of a ubl protein conjugation system, though they have sequence homology to bacterial sulfur-transfer enzymes and the ability to function in sulfur transfer.
